DUMP biosynthesis in Prevotella intermedia

Class: Pyrimidine metabolism. Proteins placed by automatic annotation (unreviewed entries).

Sub-pathway: dUMP from dCTP (dUTP route)
Step 2 of 2: dUTP diphosphatase (EC 3.6.1.23). Genes: dut (D2S45_09160, A0A3R8HRJ6)
  dUTP + H2O = dUMP + diphosphate + H(+) [RHEA:10248]
